A KEGG organism pathway
Organism: Geoalkalibacter halelectricus (Prokaryotes > Bacteria > Thermodesulfobacteriota > Geoalkalibacter)
Derived from the reference map by orthology, which does not show that the pathway is active here.

## Reaction sequence 1
1) Chorismate => 3-[(1-Carboxyvinyl)oxy]benzoate. Chorismate <=> 3-[(1-Carboxyvinyl)oxy]benzoate + H2O (R10666, EC 4.2.1.151). Catalysed by chorismate dehydratase: L9S41_07865.
2) 3-[(1-Carboxyvinyl)oxy]benzoate => 6-Amino-6-deoxyfutalosine. S-Adenosyl-L-methionine + 3-[(1-Carboxyvinyl)oxy]benzoate + H2O <=> 6-Amino-6-deoxyfutalosine + L-Methionine + HCO3- (R10667, EC 2.5.1.120). Catalysed by aminodeoxyfutalosine synthase: mqnE (L9S41_09705).
3) 6-Amino-6-deoxyfutalosine => Futalosine. 6-Amino-6-deoxyfutalosine + H2O <=> Futalosine + Ammonia (R10695, EC 3.5.4.40). Catalysed by aminodeoxyfutalosine deaminase: L9S41_12690.
4) Futalosine => Dehypoxanthine futalosine. Futalosine + H2O <=> Dehypoxanthine futalosine + Hypoxanthine (R08587, EC 3.2.2.26). Catalysed by futalosine hydrolase: mqnB (L9S41_15935).
5) Dehypoxanthine futalosine => Cyclic dehypoxanthine futalosine. Dehypoxanthine futalosine + S-Adenosyl-L-methionine <=> Cyclic dehypoxanthine futalosine + 5'-Deoxyadenosine + L-Methionine (R08588, EC 1.21.98.1). Catalysed by cyclic dehypoxanthinyl futalosine synthase: mqnC (L9S41_09700).
6) Cyclic dehypoxanthine futalosine => 1,4-Dihydroxy-6-naphthoate. Cyclic dehypoxanthine futalosine <=> 1,4-Dihydroxy-6-naphthoate + Glycerone (R08589, EC 4.1.99.29). Catalysed by 5,8-dihydroxy-2-naphthoate synthase: L9S41_15940.

## Further reactions
  4-Hydroxybenzoate + all-trans-Polyprenyl diphosphate => 4-Hydroxy-3-polyprenylbenzoate. all-trans-Polyprenyl diphosphate + 4-Hydroxybenzoate <=> 4-Hydroxy-3-polyprenylbenzoate + Diphosphate (R05000, EC 2.5.1.39). Catalysed by 4-hydroxybenzoate polyprenyltransferase: ubiA (L9S41_09715).
  2-Methoxy-6-all-trans-polyprenyl-1,4-benzoquinol => 5-Methoxy-2-methyl-3-(all-trans-polyprenyl)benzene-1,4-diol. S-Adenosyl-L-methionine + 2-Methoxy-6-all-trans-polyprenyl-1,4-benzoquinol <=> S-Adenosyl-L-homocysteine + 5-Methoxy-2-methyl-3-(all-trans-polyprenyl)benzene-1,4-diol (R09737, EC 2.1.1.201). Catalysed by demethylmenaquinone methyltransferase / 2-methoxy-6-polyprenyl-1,4-benzoquinol methylase: ubiE (L9S41_05970).
  Demethylmenaquinol => Menaquinol. Demethylmenaquinol + S-Adenosyl-L-methionine <=> Menaquinol + S-Adenosyl-L-homocysteine (R09736, EC 2.1.1.163). Catalysed by demethylmenaquinone methyltransferase / 2-methoxy-6-polyprenyl-1,4-benzoquinol methylase: ubiE.
  4-Hydroxy-3-polyprenylbenzoate => 2-Polyprenylphenol. 2-Polyprenylphenol + CO2 <=> 4-Hydroxy-3-polyprenylbenzoate (R04985, EC 4.1.1.98). Catalysed by 4-hydroxy-3-polyprenylbenzoate decarboxylase: L9S41_09325, L9S41_09730; flavin prenyltransferase: L9S41_09710.
  Phylloquinone => Phylloquinol. Phylloquinone + NADH + H+ <=> Phylloquinol + NAD+ (R03816, EC 1.6.5.2). Catalysed by NAD(P)H dehydrogenase (quinone): wrbA (L9S41_06905).
  Menaquinone => Menaquinol. Menaquinone + H+ + NADH <=> Menaquinol + NAD+ (R02964, EC 1.6.5.2). Catalysed by NAD(P)H dehydrogenase (quinone): wrbA.
  2-Polyprenyl-6-methoxy-1,4-benzoquinone + S-Adenosyl-L-methionine <=> 2-Polyprenyl-3-methyl-6-methoxy-1,4-benzoquinone + S-Adenosyl-L-homocysteine (R08774). Catalysed by demethylmenaquinone methyltransferase / 2-methoxy-6-polyprenyl-1,4-benzoquinol methylase: ubiE.

This pathway is Ubiquinone and other terpenoid-quinone biosynthesis - Geoalkalibacter halelectricus.
KEGG pathway ghc00130
Class: Metabolism > Metabolism of cofactors and vitamins

Ubiquinone (UQ), also called coenzyme Q, and plastoquinone (PQ) are electron carriers in oxidative phosphorylation and photosynthesis, respectively. The quinoid nucleus of ubiquinone is derived from the shikimate pathway; 4-hydroxybenzoate is directly formed from chorismate in bacteria, while it can be formed from either chorismate or tyrosine in yeast. The following biosynthesis of terpenoid moiety involves reactions of prenylation, decarboxylation, and three hydroxylations alternating with three methylations. The order of these reactions are somewhat different between bacteria and yeast. Phylloquinone (vitamin K1), menaquinone (vitamin K2), and tocopherol (vitamin E) are fat-soluble vitamins. Phylloquinone is a compound present in all photosynthetic plants serving as a cofactor for photosystem I-mediated electron transport. Menaquinone is an obligatory component of the electron-transfer pathway in bacteria.

## Modules complete in this genome
  Menaquinone biosynthesis, futalosine pathway (M00930)
